Type II secretion/Type IV pili in Flaviflexus salsibiostraticola KCTC 33148

Genome GCF_003952265.1 (Actinomycetota); 2 of 27 orthologous groups present.

- GspO, Type II secretion system/type IV prepilin peptidase GspO/PulO/PilD (COG1989): EJO69_RS02295 (WP_126038681.1, 182 aa), EJO69_RS12555 (WP_164519879.1, 211 aa)
- GspO, Type II secretion system/type IV prepilin peptidase GspO/PulO/PilD (COG2165): EJO69_RS02825 (WP_126038954.1, 389 aa), EJO69_RS02885 (WP_164519849.1, 168 aa)
Not found in this genome: EpsS (COG6003), FimT (COG4970), GspC (COG3031), GspD (COG1450), GspE (COG2804), GspF (COG1459), GspL (COG4972), GspM (COG3166), GspN (COG6001), GspS (COG6002), ComE (COG4796), PulJ (COG4795), PilO (COG3167), FimV (COG3170), PilA (COG4969), PilE (COG4968), PilF (COG3063), PilJ (COG6004), PilT (COG2805), PilV (COG4967), PilW (COG4966), PilX (COG4726), PilY1 (COG3419), PilX2 (COG6006), PilY2 (COG6005)
